MapMan bin: RNA biosynthesis > RNA polymerase III-dependent transcription > TFIIIc transcription factor complex > component TFC2/YY1
Species: Pisum sativum
Database: MapMan bin assignment (PLAZA 5.0)
Identifier: 15.4.4.2
Parent bin: RNA biosynthesis > RNA polymerase III-dependent transcription > TFIIIc transcription factor complex

Genes assigned to this bin (1):
- Psat1g221920
